Glutathione biosynthesis in Coniosporium apollinis CBS 100218

Class: Sulfur metabolism. Proteins placed by automatic annotation (unreviewed entries).

Sub-pathway: glutathione from L-cysteine and L-glutamate
Step 1 of 2: glutamate--cysteine ligase (EC 6.3.2.2). Genes: W97_08307 (R7Z5E5)
  L-cysteine + L-glutamate + ATP = gamma-L-glutamyl-L-cysteine + ADP + phosphate + H(+) [RHEA:13285]
Step 2 of 2: glutathione synthase (EC 6.3.2.3). Genes: W97_05153 (R7YW52)
  gamma-L-glutamyl-L-cysteine + glycine + ATP = glutathione + ADP + phosphate + H(+) [RHEA:13557]

Not placed at a step:
Other members. Genes: W97_03199 (R7YPX4)
